Glycolysis in Corynebacterium lizhenjunii

Class: Carbohydrate degradation. Proteins placed by automatic annotation (unreviewed entries).

Sub-pathway: D-glyceraldehyde 3-phosphate and glycerone phosphate from D-glucose
Step 2 of 4: glucose-6-phosphate isomerase (EC 5.3.1.9). Genes: pgi (G7Y31_03510, A0A7T0KFS0)
  alpha-D-glucose 6-phosphate = beta-D-fructose 6-phosphate [RHEA:11816]
Step 3 of 4: 6-phosphofructokinase (EC 2.7.1.11). Genes: pfkA (G7Y31_04940, A0A7T0KG99)
  beta-D-fructose 6-phosphate + ATP = beta-D-fructose 1,6-bisphosphate + ADP + H(+) [RHEA:16109]
Step 4 of 4: fructose-bisphosphate aldolase (EC 4.1.2.13). Genes: fbaA (G7Y31_10650, A0A7T0KF73)
  beta-D-fructose 1,6-bisphosphate = D-glyceraldehyde 3-phosphate + dihydroxyacetone phosphate [RHEA:14729]

Sub-pathway: D-glyceraldehyde 3-phosphate from glycerone phosphate
Step 1 of 1: triose-phosphate isomerase (EC 5.3.1.1). Genes: tpiA (G7Y31_06140, A0A7T0P9R1)
  D-glyceraldehyde 3-phosphate = dihydroxyacetone phosphate [RHEA:18585]

Sub-pathway: pyruvate from D-glyceraldehyde 3-phosphate
Step 2 of 5: phosphoglycerate kinase (EC 2.7.2.3). Genes: pgk (G7Y31_06145, A0A7T0PB50)
  (2R)-3-phosphoglycerate + ATP = (2R)-3-phospho-glyceroyl phosphate + ADP [RHEA:14801]
Step 3 of 5: phosphoglycerate mutase (2,3-diphosphoglycerate-dependent) (EC 5.4.2.11); phosphoglycerate mutase (2,3-diphosphoglycerate-independent) (EC 5.4.2.12). Genes: gpmA (G7Y31_01375, A0A7T0KEN4)
  (2R)-2-phosphoglycerate = (2R)-3-phosphoglycerate [RHEA:15901]
Step 4 of 5: phosphopyruvate hydratase (EC 4.2.1.11). Genes: eno (G7Y31_03995, A0A7T0KFK2)
  (2R)-2-phosphoglycerate = phosphoenolpyruvate + H2O [RHEA:10164]
Step 5 of 5: pyruvate kinase (EC 2.7.1.40). Genes: pyk (G7Y31_07735, A0A7T0PBN2)
  pyruvate + ATP = phosphoenolpyruvate + ADP + H(+) [RHEA:18157]
